Pathway: DNA replication - Pusillibacter faecalis
KEGG pathway pfaa03030
Organism: Pusillibacter faecalis (Prokaryotes > Bacteria > Clostridia > Pusillibacter)
Projected from a reference pathway through KEGG orthologs, so not all of it need apply to this organism.
Class: Genetic Information Processing > Replication and repair

A complex network of interacting proteins and enzymes is required for DNA replication. Generally, DNA replication follows a multistep enzymatic pathway. At the DNA replication fork, a DNA helicase (DnaB or MCM complex) precedes the DNA synthetic machinery and unwinds the duplex parental DNA in cooperation with the SSB or RPA. On the leading strand, replication occurs continuously in a 5 to 3 direction, whereas on the lagging strand, DNA replication occurs discontinuously by synthesis and joining of short Okazaki fragments. In prokaryotes, the leading strand replication apparatus consists of a DNA polymerase (pol III core), a sliding clamp (beta), and a clamp loader (gamma delta complex). The DNA primase (DnaG) is needed to form RNA primers. Normally, during replication of the lagging-strand DNA template, an RNA primer is removed either by an RNase H or by the 5 to 3 exonuclease activity of DNA pol I, and the DNA ligase joins the Okazaki fragments. In eukaryotes, three DNA polymerases (alpha, delta, and epsilon) have been identified. DNA primase forms a permanent complex with DNA polymerase alpha. PCNA and RFC function as a clamp and a clamp loader. FEN 1 and RNase H1 remove the RNA from the Okazaki fragments and DNA ligase I joins the DNA.

Genes
- dnaE (MM59RIKEN_00430): DNA-directed DNA polymerase [K02337; EC 2.7.7.7]
- polC (MM59RIKEN_28900): DNA polymerase III PolC-type [K03763; EC 2.7.7.7]
- MM59RIKEN_13750: hypothetical protein [K02343; EC 2.7.7.7]
- MM59RIKEN_06790: hypothetical protein [K02343; EC 2.7.7.7]
- MM59RIKEN_30740: hypothetical protein [K02340; EC 2.7.7.7]
- dnaN (MM59RIKEN_14620): DNA polymerase III subunit beta [K02338; EC 2.7.7.7]
- dnaC (MM59RIKEN_15410): replicative DNA helicase [K02314; EC 5.6.2.3]
- MM59RIKEN_10220: hypothetical protein [K02316; EC 2.7.7.101]
- MM59RIKEN_17400: single-stranded DNA-binding protein [K03111]
- MM59RIKEN_23260: hypothetical protein [K03111]
- MM59RIKEN_27240: single-stranded DNA-binding protein [K03111]
- rnhA (MM59RIKEN_14700): ribonuclease H [K03469; EC 3.1.26.4]
- rnhB (MM59RIKEN_28710): ribonuclease HII [K03470; EC 3.1.26.4]
- MM59RIKEN_28130: DNA polymerase [K02335; EC 2.7.7.7]
- ligA (MM59RIKEN_32440): DNA ligase [K01972; EC 6.5.1.2]
